# Protein biosynthesis > organelle machinery > mitochondrial ribosome > small ribosomal subunit proteome > component mtRPS13 or psRPS13

Organism: Brachypodium distachyon
Source: MapMan bin assignment (PLAZA 5.0)

Genes assigned to this bin (1):
- LOC100833335 (30S ribosomal protein S13, chloroplastic)

Identifier: 17.7.1.2.11
Parent bin: Protein biosynthesis > organelle machinery > mitochondrial ribosome > small ribosomal subunit proteome
